Organism: Ramlibacter humi. Proteins placed by automatic annotation (unreviewed entries).

Sub-pathway: sn-glycerol 3-phosphate from glycerol
Step 1 of 1: glycerol kinase (EC 2.7.1.30). Genes: glpK (EZ216_17160, A0A4Z0BJ71)
  glycerol + ATP = sn-glycerol 3-phosphate + ADP + H(+) [RHEA:21644]

Pathway: glycerol degradation via glycerol kinase pathway (polyol metabolism) in Ramlibacter humi.
